XMP biosynthesis via de novo pathway in Anaerocolumna xylanovorans DSM 12503

Class: Purine metabolism. Proteins placed by automatic annotation (unreviewed entries).

Sub-pathway: XMP from IMP
Step 1 of 1: IMP dehydrogenase (EC 1.1.1.205). Genes: guaB (SAMN02745217_03509, A0A1M7YHI7)
  IMP + NAD(+) + H2O = XMP + NADH + H(+) [RHEA:11708]
